Organism: Theropithecus gelada. Proteins placed by automatic annotation (unreviewed entries).

Member: tetrahydrofolate synthase (EC 6.3.2.17). Genes: FPGS (A0A8D2FRA9)
  (6S)-5,6,7,8-tetrahydrofolyl-(gamma-L-Glu)(n) + L-glutamate + ATP = (6S)-5,6,7,8-tetrahydrofolyl-(gamma-L-Glu)(n+1) + ADP + phosphate + H(+) [RHEA:10580]

Pathway: tetrahydrofolylpolyglutamate biosynthesis (cofactor biosynthesis) in Theropithecus gelada.
